Mannose type O-glycan biosynthesis - Dryobates pubescens (Downy woodpecker)
KEGG pathway dpub00515
Organism: Dryobates pubescens (Downy woodpecker) (Eukaryotes > Animals > Birds > other Telluraves)
Derived from the reference map by orthology, which does not show that the pathway is active here.
Class: Metabolism > Glycan biosynthesis and metabolism

## O-glycan biosynthesis, mannose type (core M3) (module M00872, partly present)
(1) Dolichyl phosphate D-mannose + [Protein]-L-serine => (Man)1 (Ser/Thr)1. Dolichyl phosphate D-mannose + [Protein]-L-serine <=> Dolichyl phosphate + G13027 (R07620, EC 2.4.1.109). Catalysed by dolichyl-phosphate-mannose-protein mannosyltransferase: POMT1 (104296459), POMT2 (104308186).
(2) (Man)1 (Ser/Thr)1 => (GlcNAc)1 (Man)1 (Ser/Thr)1. UDP-N-acetyl-D-glucosamine + G13027 <=> UDP + G13087 (R11407, EC 2.4.1.312). Catalysed by protein O-mannose beta-1,4-N-acetylglucosaminyltransferase: POMGNT2 (104298265).
(3) (GlcNAc)1 (Man)1 (Ser/Thr)1 => O-mannose core M3. G13087 + UDP-N-acetyl-D-galactosamine <=> O-mannose core M3 + UDP (R12292, EC 2.4.1.313). Catalysed by beta-1,3-N-acetylgalactosaminyltransferase 2: B3GALNT2 (104306642).
(4) O-mannose core M3 => Phospho-core M3. O-mannose core M3 + ATP <=> Phospho-core M3 + ADP (R12293, EC 2.7.1.183). Catalysed by glycoprotein-mannosyl O6-kinase: POMK (104304152).
(5) New starting compound: CTP + D-Ribitol 5-phosphate => CDP-ribitol. CTP + D-Ribitol 5-phosphate <=> Diphosphate + CDP-ribitol (R02921, EC 2.7.7.40). Catalysed by D-ribitol-5-phosphate cytidylyltransferase: CRPPA (104299906).
(6) CDP-ribitol + Phospho-core M3 => (GalNAc)1 (GlcNAc)1 (Man)1 (Rib-ol)1 (P)2 (Ser/Thr)1. Phospho-core M3 + CDP-ribitol <=> G13093 + CMP (R12294, EC 2.7.8.-). Catalysed by fukutin: FKTN (104310282).
(7) (GalNAc)1 (GlcNAc)1 (Man)1 (Rib-ol)1 (P)2 (Ser/Thr)1 => (GalNAc)1 (GlcNAc)1 (Man)1 (Rib-ol)2 (P)3 (Ser/Thr)1. Reaction R12295. No gene is listed for this step.
(8) (GalNAc)1 (GlcNAc)1 (Man)1 (Rib-ol)2 (P)3 (Ser/Thr)1 => (GalNAc)1 (GlcNAc)1 (Man)1 (Rib-ol)2 (Xyl)1 (P)3 (Ser/Thr)1. UDP-D-xylose + G13094 <=> UDP + G13095 (R12244, EC 2.4.2.61). Catalysed by alpha-dystroglycan beta1,4-xylosyltransferase: RXYLT1 (104305215).
(9) (GalNAc)1 (GlcNAc)1 (Man)1 (Rib-ol)2 (Xyl)1 (P)3 (Ser/Thr)1 => (GalNAc)1 (GlcA)1 (GlcNAc)1 (Man)1 (Rib-ol)2 (Xyl)1 (P)3 (Ser/Thr)1. Reaction R12296. No gene is listed for this step.
(10) (GalNAc)1 (GlcA)1 (GlcNAc)1 (Man)1 (Rib-ol)2 (Xyl)1 (P)3 (Ser/Thr)1 => (GalNAc)1 (GlcA)1 (GlcNAc)1 (Man)1 (Rib-ol)2 (Xyl)2 (P)3 (Ser/Thr)1. G13096 + UDP-D-xylose <=> G13097 + UDP (R12297, EC 2.4.2.-). Catalysed by glycosyltransferase-like protein LARGE: LARGE1 (104296360), LARGE2 (104300584).
(11) (GalNAc)1 (GlcA)1 (GlcNAc)1 (Man)1 (Rib-ol)2 (Xyl)2 (P)3 (Ser/Thr)1 => (GalNAc)1 (GlcA)2 (GlcNAc)1 (Man)1 (Rib-ol)2 (Xyl)2 (P)3 (Ser/Thr)1. G13097 + UDP-D-glucuronate <=> G13098 + UDP (R12298, EC 2.4.1.-). Catalysed by glycosyltransferase-like protein LARGE: LARGE1, LARGE2.

## Further reactions
- (Man)1 (Ser/Thr)1 => (GlcNAc)1 (Man)1 (Ser/Thr)1. UDP-N-acetyl-D-glucosamine + G13027 <=> UDP + G13026 (R07619, EC 2.4.1.-). Catalysed by beta-1,2-N-acetylglucosaminyltransferase: POMGNT1 (104301579).
- (GlcNAc)1 (Man)1 (Ser/Thr)1 => (GlcNAc)2 (Man)1 (Ser/Thr)1. UDP-N-acetyl-D-glucosamine + G13026 <=> UDP + G13028 (R07621, EC 2.4.1.-). Catalysed by mannosyl alpha-1,6-glycoprotein beta-1,6-N-acetyl-glucosaminyltransferase, isozyme B: MGAT5B (104297903).

## Other genes on the map
- B4GALT1 (104300430): LOW QUALITY PROTEIN: beta-1,4-galactosyltransferase 1 [K07966; EC 2.4.1.22, 2.4.1.90, 2.4.1.38, 2.4.1.-]
- B4GALT2 (104301558): LOW QUALITY PROTEIN: beta-1,4-galactosyltransferase 2 [K07967; EC 2.4.1.22, 2.4.1.90, 2.4.1.38, 2.4.1.-]
- B4GALT3 (104298674): beta-1,4-galactosyltransferase 3 [K07968; EC 2.4.1.90, 2.4.1.38, 2.4.1.-]
- ST3GAL3 (104301553): CMP-N-acetylneuraminate-beta-1,4-galactoside alpha-2,3-sialyltransferase isoform X1 [K00781; EC 2.4.3.6]
- 104298666: galactosylgalactosylxylosylprotein 3-beta-glucuronosyltransferase 1-like [K00735; EC 2.4.1.135]
- B3GAT1 (104304039): galactosylgalactosylxylosylprotein 3-beta-glucuronosyltransferase 1 [K00735; EC 2.4.1.135]
- B3GAT2 (104296705): galactosylgalactosylxylosylprotein 3-beta-glucuronosyltransferase 2 [K10157; EC 2.4.1.135]
- CHST10 (104308899): carbohydrate sulfotransferase 10 [K09674; EC 2.8.2.-]
- FUT9 (104298079): alpha-(1,3)-fucosyltransferase 9 [K03663; EC 2.4.1.152]
